Translation initiation complex formation

Organism: Gallus gallus
Source: Reactome R-GGA-72649

Inferred computationally, by protein orthology, from the curated human pathway; names of forms and residue numbers follow that pathway's proteins.

Part of: Activation of the mRNA upon binding of the cap-binding complex and eIFs, and subsequent binding to 43S

References, PMID: 592399, 641056, 9732867, 6853548

Steps (the source gives no order; links and order are inferred where one step's product is used by another):

Step 1: Formation of translation initiation complexes containing mRNA that does not circularize
Reaction: mRNA:eIF4F:eIF4B:eIF4H + EIF1AX + 43S complex -> EIF1AX + 48S complex
Location: cytosol
Where:
  mRNA:eIF4F:eIF4B:eIF4H = complex of Ghost homologue of mRNA, EIF4H, eIF4F, EIF4B
  eIF4F = complex of EIF4G1, EIF4E, eIF4A subunits complex
  eIF4A subunits complex = complex of Ghost homologue of EIF4A1, EIF4A2
  43S complex = complex of eIF3 subunits complex, 40S ribosomal complex, ternary complex, EIF1AX
  eIF3 subunits complex = complex of EIF3D, EIF3F, Homologues of EIF3H, Ghost homologue of EIF3C, EIF3I, EIF3K, EIF3G, EIF3M, EIF3B, EIF3J, EIF3E, EIF3A, EIF3L
  Homologues of EIF3H = any of EIF3H
  40S ribosomal complex = complex of RPS12, RPS15, RPS28, RPS2(1-293), Ghost homologue of RPS25, Ghost homologue of RPS3A, RPS16, Ghost homologue of RPS18, RPS3, RPS20, Ghost homologue of RPS19, RPS29, Ghost homologue of RPS5, Ghost homologue of RPS9, Ghost homologue of 18S rRNA, RPS23, RPS7, RPS4Y1, RPS26, Ghost homologue of RPS11, RPS13, RPS8, RPSA, RPS17, RPS6, RPS14 (RCJMB04_32i2), RPS15A, RPS27,RPS27L, RPS24, Ghost homologue of FAU, Ghost homologue of RPS21, UBA52(77-156), RPS10
  RPS27,RPS27L = any of RPS27, RPS27L
  ternary complex = complex of Met-tRNAi, eIF2:GTP
  eIF2:GTP = complex of GTP, EIF2S1:EIF2S2:EIF2S3
  EIF2S1:EIF2S2:EIF2S3 = complex of EIF2S3, Homologues of EIF2S1, EIF2B
  Homologues of EIF2S1 = any of EIF2S1
  48S complex = complex of Ghost homologue of mRNA, EIF4H, 43S complex, eIF4F, EIF4B
References, PMID: 592399, 641056, 9732867, 6853548
Followed by: step 2
Leads on, in another pathway, to: Ribosomal scanning (in Ribosomal scanning and start codon recognition)

Step 2: Formation of translation initiation complexes yielding circularized Ceruloplasmin mRNA in a 'closed-loop' conformation
Reaction: Ceruloplasmin mRNA:eIF4F:eIF4B:eIF4H + EIF1AX + PABPC1 + 43S complex -> 43S: Ceruloplasmin mRNA:eIF4F:eIF4B:eIF4H:PABP + EIF1AX
Location: cytosol
Where:
  Ceruloplasmin mRNA:eIF4F:eIF4B:eIF4H = complex of Ghost homologue of Ceruloplasmin mRNA, EIF4H, eIF4F, EIF4B
  43S: Ceruloplasmin mRNA:eIF4F:eIF4B:eIF4H:PABP = complex of Ghost homologue of Ceruloplasmin mRNA, EIF4H, PABPC1, 43S complex, eIF4F, EIF4B
References, PMID: 11058101, 9857202
Followed by: step 1

Genes (46): EIF1AX, EIF2B, EIF2S1, EIF2S3, EIF3A, EIF3B, EIF3D, EIF3E, EIF3F, EIF3G, EIF3H, EIF3I, EIF3J, EIF3K, EIF3L, EIF3M, EIF4A2, EIF4B, EIF4E, EIF4G1, EIF4H, PABPC1, RCJMB04_32i2, RPS10, RPS12, RPS13, RPS15, RPS15A, RPS16, RPS17, RPS2, RPS20, RPS23, RPS24, RPS26, RPS27, RPS27L, RPS28, RPS29, RPS3, RPS4Y1, RPS6, RPS7, RPS8, RPSA, UBA52